Organism: Enterocloster lavalensis. Proteins placed by automatic annotation (unreviewed entries).

Member: choline trimethylamine-lyase (EC 4.3.99.4). Genes: cutC (SAMN05216313_11929, A0A1I0I3V3)
  choline = trimethylamine + acetaldehyde [RHEA:35095]
Member. Genes: cutD (SAMN05216313_11928, A0A1I0I3Z1)
  glycyl-[protein] + reduced [flavodoxin] + S-adenosyl-L-methionine = glycin-2-yl radical-[protein] + semiquinone [flavodoxin] + 5'-deoxyadenosine + L-methionine + H(+) [RHEA:61976]

Pathway: choline degradation (amine and polyamine metabolism) in Enterocloster lavalensis.
